Photosynthesis > photophosphorylation > photosystem II > photosynthetic acclimation > regulatory phosphorylation > phosphatase (PPH1/TAP38)
Avicennia marina, MapMan bin assignment (PLAZA 5.0)

Identifier: 1.1.1.5.1.3
Parent bin: Photosynthesis > photophosphorylation > photosystem II > photosynthetic acclimation > regulatory phosphorylation

Genes assigned to this bin (1):
- MSTRG.47
